A KEGG organism pathway
Organism: Providencia rettgeri (Prokaryotes > Bacteria > Enterobacteria > Providencia)
Derived from the reference map by orthology, which does not show that the pathway is active here.

Reaction sequence 1
1. Phosphatidate => CDP-diacylglycerol. CTP + Phosphatidate <=> Diphosphate + CDP-diacylglycerol (R01799, EC 2.7.7.41). Catalysed by phosphatidate cytidylyltransferase: cdsA_1 (RB151_035420), cdsA_2 (RB151_043470).
2. CDP-diacylglycerol => Phosphatidylserine. CDP-diacylglycerol + L-Serine <=> CMP + Phosphatidylserine (R01800, EC 2.7.8.8). Catalysed by CDP-diacylglycerol---serine O-phosphatidyltransferase: pssA (RB151_010310).
3. Phosphatidylserine => Phosphatidylethanolamine. Phosphatidylserine <=> Phosphatidylethanolamine + CO2 (R02055, EC 4.1.1.65). Catalysed by phosphatidylserine decarboxylase: psd (RB151_041730).

Further reactions
1,2-Diacyl-sn-glycerol => Phosphatidate. ATP + 1,2-Diacyl-sn-glycerol <=> ADP + Phosphatidate (R02240, EC 2.7.1.107). Catalysed by diacylglycerol kinase (ATP): dgkA (RB151_004470).
Phosphatidylcholine => 1-Acyl-sn-glycero-3-phosphocholine. Phosphatidylcholine + H2O <=> 1-Acyl-sn-glycero-3-phosphocholine + Fatty acid (R01315, EC 3.1.1.4). Catalysed by phospholipase A1/A2: pldA (RB151_041800).
Phosphatidylcholine => 2-Acyl-sn-glycero-3-phosphocholine. Phosphatidylcholine + H2O <=> 2-Acyl-sn-glycero-3-phosphocholine + Fatty acid (R01316, EC 3.1.1.32). Catalysed by phospholipase A1/A2: pldA.
sn-Glycero-3-phosphocholine => sn-Glycerol 3-phosphate + Choline. sn-Glycero-3-phosphocholine + H2O <=> Choline + sn-Glycerol 3-phosphate (R01030, EC 3.1.4.46). Catalysed by glycerophosphoryl diester phosphodiesterase: glpQ (RB151_038430).
sn-Glycerol 3-phosphate <=> Glycerone phosphate. sn-Glycerol 3-phosphate + NAD+ <=> Glycerone phosphate + NADH + H+ (R00842, EC 1.1.1.94). Catalysed by glycerol-3-phosphate dehydrogenase (NAD(P)+): gpsA (RB151_044150).
1-Acyl-sn-glycerol 3-phosphate => Phosphatidate. Phosphatidate + CoA <=> 1-Acyl-sn-glycerol 3-phosphate + Acyl-CoA (R02241, EC 2.3.1.51). Catalysed by 1-acyl-sn-glycerol-3-phosphate acyltransferase: plsC (RB151_036050).
sn-Glycerol 3-phosphate <=> Glycerone phosphate. sn-Glycerol 3-phosphate + NADP+ <=> Glycerone phosphate + NADPH + H+ (R00844, EC 1.1.1.94). Catalysed by glycerol-3-phosphate dehydrogenase (NAD(P)+): gpsA.
sn-Glycerol 3-phosphate <=> Glycerone phosphate. sn-Glycerol 3-phosphate + FAD <=> Glycerone phosphate + FADH2 (R00848, EC 1.1.5.3). Catalysed by glycerol-3-phosphate dehydrogenase: glpD (RB151_002590), glpA_1 (RB151_033720), glpA_2 (RB151_038410); glycerol-3-phosphate dehydrogenase subunit B: glpB (RB151_038400); glycerol-3-phosphate dehydrogenase subunit C: glpC (RB151_038390).
sn-Glycerol 3-phosphate => 1-Acyl-sn-glycerol 3-phosphate. sn-Glycerol 3-phosphate + Acyl-CoA <=> 1-Acyl-sn-glycerol 3-phosphate + CoA (R00851, EC 2.3.1.15). Catalysed by glycerol-3-phosphate O-acyltransferase: plsB (RB151_004460).
sn-Glycerol 3-phosphate => 1-Acyl-sn-glycerol 3-phosphate. Acyl phosphate + sn-Glycerol 3-phosphate <=> 1-Acyl-sn-glycerol 3-phosphate + Orthophosphate (R12241, EC 2.3.1.275). Catalysed by acyl phosphate:glycerol-3-phosphate acyltransferase: plsY (RB151_036230).
Phosphatidylserine => 2-Acyl-sn-glycero-3-phosphoserine. Phosphatidylserine + H2O <=> 2-Acyl-sn-glycero-3-phosphoserine + Fatty acid (R04034, EC 3.1.1.32). Catalysed by phospholipase A1/A2: pldA.
Phosphatidylethanolamine => 1-Acyl-sn-glycero-3-phosphoethanolamine. Phosphatidylethanolamine + H2O <=> 1-Acyl-sn-glycero-3-phosphoethanolamine + Fatty acid (R02053, EC 3.1.1.4). Catalysed by phospholipase A1/A2: pldA.
sn-Glycero-3-phosphoethanolamine => Ethanolamine + sn-Glycerol 3-phosphate. sn-Glycero-3-phosphoethanolamine + H2O <=> Ethanolamine + sn-Glycerol 3-phosphate (R01470, EC 3.1.4.46). Catalysed by glycerophosphoryl diester phosphodiesterase: glpQ.
Phosphatidylethanolamine => 2-Acyl-sn-glycero-3-phosphoethanolamine. Phosphatidylethanolamine + H2O <=> 2-Acyl-sn-glycero-3-phosphoethanolamine + Fatty acid (R02054, EC 3.1.1.32). Catalysed by phospholipase A1/A2: pldA.
2-Acyl-sn-glycero-3-phosphoethanolamine => Phosphatidylethanolamine. Acyl-[acyl-carrier protein] + 2-Acyl-sn-glycero-3-phosphoethanolamine <=> Acyl-carrier protein + Phosphatidylethanolamine (R04864, EC 2.3.1.40). Catalysed by acyl-[acyl-carrier-protein]-phospholipid O-acyltransferase / long-chain-fatty-acid--[acyl-carrier-protein] ligase: aas (RB151_009930).
CDP-diacylglycerol => Phosphatidate. CDP-diacylglycerol + H2O <=> CMP + Phosphatidate (R01797, EC 3.6.1.26). Catalysed by CDP-diacylglycerol pyrophosphatase: cdh (RB151_041500).
CDP-diacylglycerol => Phosphatidylglycerophosphate. CDP-diacylglycerol + sn-Glycerol 3-phosphate <=> CMP + Phosphatidylglycerophosphate (R01801, EC 2.7.8.5). Catalysed by CDP-diacylglycerol---glycerol-3-phosphate 3-phosphatidyltransferase: pgsA (RB151_018310).
Phosphatidylglycerophosphate => Phosphatidylglycerol. Phosphatidylglycerophosphate + H2O <=> Phosphatidylglycerol + Orthophosphate (R02029, EC 3.1.3.27). Catalysed by phosphatidylglycerophosphatase A: pgpA (RB151_007220).
Phosphatidylglycerol => Cardiolipin. 2 Phosphatidylglycerol <=> Cardiolipin + Glycerol (R07390, EC 2.7.8.-). Catalysed by cardiolipin synthase A/B: cls (RB151_023560).

Other genes on the map
RB151_041780: lysophospholipase L2 [K01048; EC 3.1.1.5]

Compounds on the reference map, across all species
Acyl-CoA; L-Serine; Acetaldehyde; sn-Glycerol 3-phosphate; Glycerone phosphate; Choline; Phosphatidylcholine; Ethanolamine; CDP-diacylglycerol; CDP-choline; Phosphatidylglycerol; Ethanolamine phosphate; Phosphatidylethanolamine; Phosphatidate; CDP-glycerol; CDP-ethanolamine; Choline phosphate; sn-Glycerol 1-phosphate; 1,2-Diacyl-sn-glycerol; sn-Glycero-3-phosphocholine; 1-Acyl-sn-glycerol 3-phosphate; 1-Phosphatidyl-D-myo-inositol; N-Methylethanolamine phosphate; sn-Glycero-3-phosphoethanolamine; Phosphatidyl-N-methylethanolamine; Acetylcholine; Phosphatidylserine; Acylglycerone phosphate; 1-Acylglycerophosphoinositol; L-Serine-phosphoethanolamine; Phosphatidylglycerophosphate; 2-Acyl-sn-glycerol 3-phosphate; 1-Acyl-sn-glycero-3-phosphocholine; 2-Acyl-sn-glycero-3-phosphocholine; Phosphatidyl-N-dimethylethanolamine; 1-Acyl-sn-glycero-3-phosphoethanolamine; 3-(O-Geranylgeranyl)-sn-glycerol 1-phosphate; 2,3-Bis-(O-geranylgeranyl)-sn-glycerol 1-phosphate; 2-Acyl-sn-glycero-3-phosphoethanolamine; 2-Acyl-sn-glycero-3-phosphoserine; Aminoacyl-phosphatidylglycerol; Cardiolipin; Triethanolamine; Diethanolamine; Phosphodimethylethanolamine; CDP-2,3-bis-(O-geranylgeranyl)-sn-glycerol; 1-Acyl-sn-glycero-3-phosphoserine; 1-Acyl-sn-glycero-3-phosphoglycerol; Monolysocardiolipin; Diacylglycerylhomoserine; Diacylglyceryl-N,N,N-trimethylhomoserine; 2,3-Bis-(O-geranylgeranyl)-sn-glycero-1-phospho-L-serine; 2,3-Bis-(O-phytanyl)-sn-glycerol 1-phosphate; Heptaprenylglyceryl phosphate; Heptaprenylglycerol; Diacetylheptaprenylglycerol

The pathway described above: Glycerophospholipid metabolism - Providencia rettgeri
KEGG pathway prg00564
Class: Metabolism > Lipid metabolism

Modules complete in this genome
Phosphatidylethanolamine (PE) biosynthesis, PA => PS => PE (M00093)

Related pathways
Glycolysis / Gluconeogenesis; Glycine, serine and threonine metabolism; Glycerolipid metabolism; Inositol phosphate metabolism; Ether lipid metabolism; Pyruvate metabolism
